IMP biosynthesis via salvage pathway in Desulforhopalus singaporensis

Class: Purine metabolism. Proteins placed by automatic annotation (unreviewed entries).

Sub-pathway: IMP from hypoxanthine
Step 1 of 1: hypoxanthine phosphoribosyltransferase (EC 2.4.2.8). Genes: SAMN05660330_03231 (A0A1H0TSX0)
  GMP + diphosphate = guanine + 5-phospho-alpha-D-ribose 1-diphosphate [RHEA:25424]
  IMP + diphosphate = hypoxanthine + 5-phospho-alpha-D-ribose 1-diphosphate [RHEA:17973]
